# Photosynthesis > photophosphorylation > cytochrome b6/f complex > assembly

Organism: Lupinus albus
Source: MapMan bin assignment (PLAZA 5.0)

Photosynthesis > photophosphorylation > cytochrome b6/f complex > assembly > CCB cytochrome b6 maturation system (system IV) (4):
Lalb_Chr14g0364101 Lalb_Chr16g0382621 Lalb_Chr03g0035761 Lalb_Chr01g0009141

Photosynthesis > photophosphorylation > cytochrome b6/f complex > assembly > CCS cytochrome f/c6 maturation system (system II) (6):
- Lalb_Chr23g0274781
- Lalb_Chr03g0025831
- Lalb_Chr01g0002751
- Lalb_Chr01g0006431
- Lalb_Chr18g0049451
- Lalb_Chr07g0191731

Photosynthesis > photophosphorylation > cytochrome b6/f complex > assembly > assembly factor (HCF153) (1):
- Lalb_Chr25g0282731

Photosynthesis > photophosphorylation > cytochrome b6/f complex > assembly > assembly factor (HCF222) (1):
- Lalb_Chr02g0158751

Photosynthesis > photophosphorylation > cytochrome b6/f complex > assembly > assembly factor (HCF164) (1):
- Lalb_Chr09g0333671

Photosynthesis > photophosphorylation > cytochrome b6/f complex > assembly > assembly factor (DAC) (1):
- Lalb_Chr05g0221591

Identifier: 1.1.2.9
Parent bin: Photosynthesis > photophosphorylation > cytochrome b6/f complex
Child terms with annotated genes: Photosynthesis > photophosphorylation > cytochrome b6/f complex > assembly > CCB cytochrome b6 maturation system (system IV) (4); Photosynthesis > photophosphorylation > cytochrome b6/f complex > assembly > CCS cytochrome f/c6 maturation system (system II) (6); Photosynthesis > photophosphorylation > cytochrome b6/f complex > assembly > assembly factor (HCF153) (1); Photosynthesis > photophosphorylation > cytochrome b6/f complex > assembly > assembly factor (HCF222) (1); Photosynthesis > photophosphorylation > cytochrome b6/f complex > assembly > assembly factor (HCF164) (1); Photosynthesis > photophosphorylation > cytochrome b6/f complex > assembly > assembly factor (DAC) (1)
